A KEGG organism pathway
Organism: Staphylococcus roterodami (Prokaryotes > Bacteria > Bacilli > Staphylococcus)
Derived from the reference map by orthology, which does not show that the pathway is active here.

[Reaction sequence 1]
1) Nitrate <=> Nitrite. Nitrite + Acceptor + H2O <=> Nitrate + Reduced acceptor (R00798, EC 1.7.99.-). Catalysed by nitrate reductase / nitrite oxidoreductase, alpha subunit: ML435_11515; nitrate reductase / nitrite oxidoreductase, beta subunit: narH (ML435_11510); nitrate reductase gamma subunit: narI (ML435_11500).
2) Nitrite => Ammonia. Ammonia + 3 NAD+ + 2 H2O <=> Nitrite + 3 NADH + 3 H+ (R00787, EC 1.7.1.4). Catalysed by nitrite reductase [NAD(P)H] small subunit: nirD (ML435_11525); nitrite reductase [NAD(P)H] large subunit: nirB (ML435_11530). Alternatively: Ammonia + 3 NADP+ + 2 H2O <=> Nitrite + 3 NADPH + 3 H+ (R00789, EC 1.7.1.4). Catalysed by nitrite reductase [NAD(P)H] small subunit: nirD; nitrite reductase [NAD(P)H] large subunit: nirB.

[Further reactions]
- Nitrate => Nitrite. Nitrate + Hydroquinone <=> Nitrite + Quinone + H2O (R09497, EC 1.7.5.1). Catalysed by nitrate reductase / nitrite oxidoreductase, alpha subunit: ML435_11515; nitrate reductase / nitrite oxidoreductase, beta subunit: narH; nitrate reductase gamma subunit: narI.
- Carbamoyl phosphate => Carbamate. ATP + Carbamate <=> ADP + Carbamoyl phosphate (R01395, EC 2.7.2.2). Catalysed by carbamate kinase: arcC (ML435_12710).
- Ammonia => L-Glutamine. ATP + L-Glutamate + Ammonia <=> ADP + Orthophosphate + L-Glutamine (R00253, EC 6.3.1.2). Catalysed by glutamine synthetase: glnA (ML435_06030).
- L-Glutamate <=> Ammonia. L-Glutamate + NAD+ + H2O <=> 2-Oxoglutarate + Ammonia + NADH + H+ (R00243, EC 1.4.1.2). Catalysed by glutamate dehydrogenase: ML435_04305.
- L-Glutamate <=> Ammonia. L-Glutamate + NADP+ + H2O <=> 2-Oxoglutarate + Ammonia + NADPH + H+ (R00248, EC 1.4.1.13). Catalysed by glutamate synthase (NADPH) large chain: gltB (ML435_02040); glutamate synthase (NADPH) small chain: ML435_02045.
- L-Glutamine => L-Glutamate. 2 L-Glutamate + NADP+ <=> L-Glutamine + 2-Oxoglutarate + NADPH + H+ (R00114, EC 1.4.1.13). Catalysed by glutamate synthase (NADPH) large chain: gltB; glutamate synthase (NADPH) small chain: ML435_02045.
- 2-Nitropropane => Nitrite. Ethylnitronate + Oxygen + Reduced FMN <=> Acetaldehyde + Nitrite + FMN + H2O (R00025, EC 1.13.12.16). Catalysed by nitronate monooxygenase: ML435_04035.

The pathway described above: Nitrogen metabolism - Staphylococcus roterodami
KEGG pathway srot00910
Class: Metabolism > Energy metabolism
